Organism: Paraphotobacterium marinum NSCS20N07D, genome GCF_002216855.1 (Gammaproteobacteria); 2 of 8 orthologous groups of one pathway present.

- CysE, Serine acetyltransferase (COG1045; EC 2.3.1.30): CF386_RS02780 (WP_089072956.1, 263 aa)
  L-serine + acetyl-CoA = O-acetyl-L-serine + CoA
- CysK, Cysteine synthase (COG0031; EC 2.5.1.47): CF386_RS05485 (WP_089073402.1, 318 aa)
  O-acetyl-L-serine + hydrogen sulfide = L-cysteine + acetate
Not found in this genome: CysN (COG2895), MET3 (COG2046), CysC (COG0529), CysH (COG0175), CysJ (COG0369), CysI (COG0155)

Pathway or system: Cysteine biosynthesis.
